Target: MYOT
Organism: Homo sapiens
Evidence: text mining, prediction, high-throughput screens or automatic expansion of pathway diagrams; not curated as such by hand
Identifier: Q9UBF9
Protein name: Myotilin

Text-mined or predicted regulation:
1. Transcription factors without a cited paper, each regulates transcription of MYOT: ETS1, FOXA1, GATA3 [PAZAR, DoRothEA confidence D]